EMBL GEMs Tropicibacter naphthalenivorans DSM 19561: Fructose and mannose metabolism
Organism: Tropicibacter naphthalenivorans DSM 19561
3 reactions and 3 genes.
The model file names no subsystems; reactions are grouped by the subsystem or pathway that their identifiers have in BiGG, VMH, KEGG or MetaCyc, so a group may be only a fragment of its pathway.

1. D Fructose 1 phosphate D glyceraldehyde 3 phosphate lyase (FBA2), EC 4.1.2.13
   D-Fructose 1-phosphate ⇌ Dihydroxyacetone phosphate + D-Glyceraldehyde  (cytosol)
   Genes: WP_058249327.1

2. Mannose 1 phosphate guanylyltransferase (MAN1PT), EC 2.7.7.13
   GTP + H+ + D-Mannose 1-phosphate → GDP-D-mannose + Diphosphate  (cytosol)
   Genes: WP_083499958.1

3. D sorbitol dehydrogenase  D fructose producing (SBTD_D2), EC 1.1.1.15
   NAD+ + D-Sorbitol → D-Fructose + H+ + NADH  (cytosol)
   Genes: WP_058246058.1